A KEGG organism pathway
Organism: Hemiscyllium ocellatum (epaulette shark) (Eukaryotes > Animals > other Vertebrates > Cartilaginous fishes)
Projected from a reference pathway through KEGG orthologs, so not all of it need apply to this organism.

## Interactions and regulation (reference wiring, genes placed by orthology)
The complex of atrip + atr phosphorylates fancm, 132823687 [FANCA], fancg and fanci.
fancm binds cenps/cenpx.
The complex of usp1 + 132816158 [WDR48] inhibits fancl.
telo2 activates atr.
The complex of fancm + fancg + fancl + faap100 + 132823687 [FANCA] + fancb + ube2t + cenps/cenpx + fancc + fance + fancf ubiquitinates fanci and fancd2.
fancd2 activates brca2 and fan1.
brca2 activates rad51.
fan1 activates the complex of mlh1/132830746 [MLH1] + pms2.
The complex of blm + rmi1 + rmi2 + top3a/top3b binds fancm and rpa1 group (rpa1, rpa2, rpa3, 132829822 [RFA2]).
brip1 binds the complex of palb2 + brca2.
brip1 activates the complex of mlh1/132830746 [MLH1] + pms2.
The complex of palb2 + brca2 activates rad51c.

## Genes
rev3l (132830839): DNA polymerase zeta catalytic subunit [K02350; EC 2.7.7.7]
top3a (132825440): DNA topoisomerase 3-alpha isoform X1 [K03165; EC 5.6.2.1]
top3b (132827411): DNA topoisomerase 3-beta-1 [K03165; EC 5.6.2.1]
polh (132830287): DNA polymerase eta isoform X1 [K03509; EC 2.7.7.7]
poli (132818257): DNA polymerase iota [K03510; EC 2.7.7.7]
polk (132822596): DNA polymerase kappa [K03511; EC 2.7.7.7]
rev1 (132816727): DNA repair protein REV1 [K03515; EC 2.7.7.-]
rad51 (132817815): DNA repair protein RAD51 [K04482]
atr (132821760): serine/threonine-protein kinase ATR [K06640; EC 2.7.11.1]
rpa1 (132830316): replication factor A1 [K07466]
mlh1 (132812138): DNA mismatch repair protein MLH1 [K08734]
132830746: DNA mismatch repair protein MLH1 [K08734]
brca2 (132816952): breast cancer type 2 susceptibility protein [K08775]
slx4 (132825401): structure-specific endonuclease subunit SLX4 (BTB/POZ domain-containing protein 12) [K10484]
fancl (132819778): E3 ubiquitin-protein ligase FANCL [K10606; EC 2.3.2.27]
132829822: replication factor A2 [K10739]
rpa2 (132829945): replication factor A2 [K10739]
rpa3 (132815690): replication factor A3 [K10740]
ercc4 (132825323): DNA excision repair protein ERCC-4 [K10848; EC 3.1.-.-]
ercc1 (132814591): DNA excision repair protein ERCC-1 [K10849]
pms2 (132825171): DNA mismatch repair protein PMS2 [K10858]
rad51c (132830378): RAD51-like protein 2 [K10870]
eme2 (132825139): crossover junction endonuclease EME2 [K10883]
132823687: fanconi anemia group A protein [K10888]
fancb (132821000): fanconi anemia group B protein [K10889]
fancc (132828298): fanconi anemia group C protein [K10890]
fancd2 (132822245): fanconi anemia group D2 protein [K10891]
fance (132828213): fanconi anemia group E protein [K10892]
fancf (132824321): fanconi anemia group F protein [K10893]
fancg (132818760): fanconi anemia group G protein [K10894]
fanci (132834398): fanconi anemia group I protein [K10895]
fancm (132818351): fanconi anemia group M protein [K10896]
palb2 (132825213): partner and localizer of BRCA2 [K10897]
blm (132834319): recQ-like DNA helicase BLM [K10901; EC 5.6.2.4]
atrip (132822292): ATR interacting protein [K10905]
rmi1 (132823951): RecQ-mediated genome instability protein 1 [K10990]
faap100 (132827792): fanconi anemia core complex 100 kDa subunit [K10993]
telo2 (132825419): telomere length regulation protein TEL2 homolog isoform X1 [K11137]
cenps (132833811): centromere protein S [K11511]
usp1 (132819052): ubiquitin carboxyl-terminal hydrolase 1 isoform X1 [K11832; EC 3.4.19.12]
ube2t (132828200): ubiquitin-conjugating enzyme E2 T [K13960; EC 2.3.2.23]
cenpx (132827946): centromere protein X [K15360]
132816158: WD repeat-containing protein 48 [K15361]
brip1 (132830303): Fanconi anemia group J protein isoform X1 [K15362; EC 5.6.2.3]
fan1 (132834665): fanconi-associated nuclease 1 isoform X1 [K15363; EC 3.1.21.-, 3.1.4.1]
rmi2 (132825134): RecQ-mediated genome instability protein 2 [K15365]

Name of this pathway: Fanconi anemia pathway - Hemiscyllium ocellatum (epaulette shark)
KEGG pathway hoc03460
Class: Genetic Information Processing > Replication and repair
